# Amino sugar and nucleotide sugar metabolism - Lactobacillus crispatus
KEGG pathway lcr00520
Organism: Lactobacillus crispatus (Prokaryotes > Bacteria > Bacilli > Lactobacillus)
Genes are placed on KEGG's reference pathway by orthology. The organism may not use every step.
Class: Metabolism > Glycan biosynthesis and metabolism

UDP-MurNAc biosynthesis, Fru-6P => UDP-MurNAc (module M00995, complete in this genome):
1) D-Fructose 6-phosphate => D-Glucosamine 6-phosphate. L-Glutamine + D-Fructose 6-phosphate <=> L-Glutamate + D-Glucosamine 6-phosphate (R00768, EC 2.6.1.16). Catalysed by glutamine---fructose-6-phosphate transaminase (isomerizing): glmS (LCRIS_00465).
2) D-Glucosamine 6-phosphate <=> alpha-D-Glucosamine 1-phosphate. alpha-D-Glucosamine 1-phosphate <=> D-Glucosamine 6-phosphate (R02060, EC 5.4.2.10). Catalysed by phosphoglucosamine mutase: glmM (LCRIS_00723).
3) alpha-D-Glucosamine 1-phosphate => N-Acetyl-alpha-D-glucosamine 1-phosphate. Acetyl-CoA + alpha-D-Glucosamine 1-phosphate <=> CoA + N-Acetyl-alpha-D-glucosamine 1-phosphate (R05332, EC 2.3.1.157). Catalysed by bifunctional UDP-N-acetylglucosamine pyrophosphorylase / glucosamine-1-phosphate N-acetyltransferase: glmU (LCRIS_00223).
4) N-Acetyl-alpha-D-glucosamine 1-phosphate => UDP-N-acetyl-alpha-D-glucosamine. UTP + N-Acetyl-alpha-D-glucosamine 1-phosphate <=> Diphosphate + UDP-N-acetyl-alpha-D-glucosamine (R00416, EC 2.7.7.23). Catalysed by bifunctional UDP-N-acetylglucosamine pyrophosphorylase / glucosamine-1-phosphate N-acetyltransferase: glmU.
5) UDP-N-acetyl-alpha-D-glucosamine => UDP-N-acetyl-3-(1-carboxyvinyl)-D-glucosamine. Phosphoenolpyruvate + UDP-N-acetyl-alpha-D-glucosamine <=> UDP-N-acetyl-3-(1-carboxyvinyl)-D-glucosamine + Orthophosphate (R00660, EC 2.5.1.7). Catalysed by UDP-N-acetylglucosamine 1-carboxyvinyltransferase: murA (LCRIS_00233).
6) UDP-N-acetyl-3-(1-carboxyvinyl)-D-glucosamine => UDP-N-acetylmuramate. UDP-N-acetylmuramate + NAD+ <=> UDP-N-acetyl-3-(1-carboxyvinyl)-D-glucosamine + NADH + H+ (R03191, EC 1.3.1.98). Catalysed by UDP-N-acetylmuramate dehydrogenase: murB (LCRIS_00716). Alternatively: UDP-N-acetylmuramate + NADP+ <=> UDP-N-acetyl-3-(1-carboxyvinyl)-D-glucosamine + NADPH + H+ (R03192, EC 1.3.1.98). Catalysed by UDP-N-acetylmuramate dehydrogenase: murB.

UDP-Gal biosynthesis, Gal => UDP-Gal (module M00554, complete in this genome):
1) alpha-D-Galactose => alpha-D-Galactose 1-phosphate. ATP + alpha-D-Galactose <=> ADP + alpha-D-Galactose 1-phosphate (R01092, EC 2.7.1.6). Catalysed by galactokinase: galK (LCRIS_01412).
2) alpha-D-Galactose 1-phosphate <=> UDP-alpha-D-galactose. UDP-glucose + alpha-D-Galactose 1-phosphate <=> D-Glucose 1-phosphate + UDP-alpha-D-galactose (R00955, EC 2.7.7.12). Catalysed by UDPglucose--hexose-1-phosphate uridylyltransferase: galT (LCRIS_01411).

UDP-Galf biosynthesis, UDP-Glc => UDP-Galf (module M01004, complete in this genome):
1) UDP-glucose <=> UDP-alpha-D-galactose (R00291, EC 5.1.3.2). Catalysed by UDP-glucose 4-epimerase: galE (LCRIS_01418).
2) UDP-alpha-D-galactose <=> UDP-alpha-D-galactofuranose (R00505, EC 5.4.99.9). Catalysed by UDP-galactopyranose mutase: glf (LCRIS_01752).

UDP-Glc biosynthesis, Glc => UDP-Glc (module M00549, partly present):
1) alpha-D-Glucose => alpha-D-Glucose 6-phosphate. Reaction R01786 or R02189. No gene is listed for this step.
2) alpha-D-Glucose 6-phosphate <=> D-Glucose 1-phosphate. D-Glucose 1-phosphate <=> alpha-D-Glucose 6-phosphate (R00959, EC 5.4.2.2). Catalysed by phosphoglucomutase: pgm2 (LCRIS_00689).
3) D-Glucose 1-phosphate <=> UDP-glucose. UTP + D-Glucose 1-phosphate <=> Diphosphate + UDP-glucose (R00289, EC 2.7.7.9). Catalysed by UTP--glucose-1-phosphate uridylyltransferase: galU (LCRIS_00629).

Further reactions:
* D-Fructose 6-phosphate <=> D-Mannose 6-phosphate. D-Mannose 6-phosphate <=> D-Fructose 6-phosphate (R00772, EC 5.3.1.8). Catalysed by mannose-6-phosphate isomerase: manA (LCRIS_00749).
* D-Glucosamine 6-phosphate => D-Fructose 6-phosphate. D-Glucosamine 6-phosphate + H2O <=> D-Fructose 6-phosphate + Ammonia (R00765, EC 3.5.99.6). Catalysed by glucosamine-6-phosphate deaminase: nagB (LCRIS_01989).
* UDP-N-acetyl-alpha-D-glucosamine <=> UDP-N-acetyl-D-mannosamine (R00420, EC 5.1.3.14). Catalysed by UDP-N-acetylglucosamine 2-epimerase (non-hydrolysing): wecB (LCRIS_00624).
* N-Acetyl-D-glucosamine 6-phosphate => D-Glucosamine 6-phosphate. N-Acetyl-D-glucosamine 6-phosphate + H2O <=> D-Glucosamine 6-phosphate + Acetate (R02059, EC 3.5.1.25). Catalysed by N-acetylglucosamine-6-phosphate deacetylase: nagA (LCRIS_00135).
* N-Acetyl-D-glucosamine => N-Acetyl-D-glucosamine 6-phosphate. Protein N(pi)-phospho-L-histidine + N-Acetyl-D-glucosamine <=> Protein histidine + N-Acetyl-D-glucosamine 6-phosphate (R05199, EC 2.7.1.193). Catalysed by sugar PTS system EIIA component: crr1 (LCRIS_00609), crr2 (LCRIS_01841).
* Chitobiose => N-Acetyl-D-glucosamine. Chitobiose + H2O <=> 2 N-Acetyl-D-glucosamine (R00022, EC 3.2.1.52). Catalysed by beta-N-acetylhexosaminidase: nagZ (LCRIS_01579).
* N-Acetylmuramic acid 6-phosphate <=> N-Acetyl-D-glucosamine 6-phosphate. (R)-Lactate + N-Acetyl-D-glucosamine 6-phosphate <=> N-Acetylmuramic acid 6-phosphate + H2O (R08555, EC 4.2.1.126). Catalysed by N-acetylmuramic acid 6-phosphate etherase: murQ (LCRIS_01644).
* N-Acetylmuramate => N-Acetylmuramic acid 6-phosphate. N-Acetylmuramate + Protein N(pi)-phospho-L-histidine <=> N-Acetylmuramic acid 6-phosphate + Protein histidine (R08559, EC 2.7.1.192). Catalysed by sugar PTS system EIIA component: crr1, crr2.
* alpha-D-Glucose 6-phosphate <=> beta-D-Fructose 6-phosphate (R02740, EC 5.3.1.9). Catalysed by glucose-6-phosphate isomerase: pgi (LCRIS_00755).
* alpha-D-Glucose 6-phosphate <=> D-Fructose 6-phosphate (R13199, EC 5.3.1.9). Catalysed by glucose-6-phosphate isomerase: pgi.
* D-Glucose 1-phosphate => dTDP-glucose. dTTP + D-Glucose 1-phosphate <=> Diphosphate + dTDP-glucose (R02328, EC 2.7.7.24). Catalysed by glucose-1-phosphate thymidylyltransferase: rfbA (LCRIS_01735).
* UDP-L-arabinose <=> UDP-L-arabinofuranose (R09009, EC 5.4.99.9). Catalysed by UDP-galactopyranose mutase: glf.
* D-Mannose => D-Mannose 6-phosphate. Protein N(pi)-phospho-L-histidine + D-Mannose <=> Protein histidine + D-Mannose 6-phosphate (R02630, EC 2.7.1.191). Catalysed by mannose PTS system EIIA component: manX1 (LCRIS_01436), manX3 (LCRIS_01709); mannose PTS system EIIAB component: manL (LCRIS_00457); mannose PTS system EIIC component: manY1 (LCRIS_00458); mannose PTS system EIID component: manZ1 (LCRIS_00459).
* D-Fructose => D-Fructose 6-phosphate. ATP + D-Fructose <=> ADP + D-Fructose 6-phosphate (R00760, EC 2.7.1.4). Catalysed by fructokinase: scrK (LCRIS_00018).
* D-Glucose => alpha-D-Glucose 6-phosphate. Protein N(pi)-phospho-L-histidine + D-Glucose <=> Protein histidine + alpha-D-Glucose 6-phosphate (R02738, EC 2.7.1.199). Catalysed by sugar PTS system EIIA component: crr1, crr2.

Modules complete in this genome:
* UDP-Gal biosynthesis, Gal => UDP-Gal (M00554)
* UDP-GlcNAc biosynthesis, prokaryotes, Fru-6P => UDP-GlcNAc (M00909)
* UDP-MurNAc biosynthesis, Fru-6P => UDP-MurNAc (M00995)
* UDP-Galf biosynthesis, UDP-Glc => UDP-Galf (M01004)
